Organism: Nyctiprogne leucopyga. Proteins placed by automatic annotation (unreviewed entries).

Sub-pathway: (S)-lactate from pyruvate
Step 1 of 1: L-lactate dehydrogenase (EC 1.1.1.27). Genes: Ldhb (NYCLEU_R05934, A0A7L4BT09), Ldha (NYCLEU_R13496, A0A7L4CJ57)
  (S)-lactate + NAD(+) = pyruvate + NADH + H(+) [RHEA:23444]

Pathway: pyruvate fermentation to lactate (fermentation) in Nyctiprogne leucopyga.
